L-arginine biosynthesis in Pelobacter propionicus DSM 2379

Class: Amino-acid biosynthesis. Proteins placed by automatic annotation (unreviewed entries).

Sub-pathway: N(2)-acetyl-L-ornithine from L-glutamate
Step 1 of 4: amino-acid N-acetyltransferase (EC 2.3.1.1); glutamate N-acetyltransferase (EC 2.3.1.35). Genes: argJ (Ppro_0715, A1ALX6)
  L-glutamate + acetyl-CoA = N-acetyl-L-glutamate + CoA + H(+) [RHEA:24292]
  N(2)-acetyl-L-ornithine + L-glutamate = N-acetyl-L-glutamate + L-ornithine [RHEA:15349]
Step 4 of 4: acetylornithine transaminase (EC 2.6.1.11). Genes: argD (Ppro_3173, A1ATU6)
  N(2)-acetyl-L-ornithine + 2-oxoglutarate = N-acetyl-L-glutamate 5-semialdehyde + L-glutamate [RHEA:18049]

Sub-pathway: carbamoyl phosphate from bicarbonate
Step 1 of 1: carbamoyl-phosphate synthase (glutamine-hydrolyzing) (EC 6.3.5.5). Genes: carA (Ppro_2527, A1AS11)
  hydrogencarbonate + L-glutamine + 2 ATP + H2O = carbamoyl phosphate + L-glutamate + 2 ADP + phosphate + 2 H(+) [RHEA:18633]
  L-glutamine + H2O = L-glutamate + NH4(+) [RHEA:15889]
Step 1 of 1: carbamoyl-phosphate synthase (glutamine-hydrolyzing) (EC 6.3.5.5); carbamoyl-phosphate synthase (ammonia) (EC 6.3.4.16). Genes: carB (Ppro_2524, A1AS08)
  hydrogencarbonate + L-glutamine + 2 ATP + H2O = carbamoyl phosphate + L-glutamate + 2 ADP + phosphate + 2 H(+) [RHEA:18633]
  hydrogencarbonate + NH4(+) + 2 ATP = carbamoyl phosphate + 2 ADP + phosphate + 2 H(+) [RHEA:18029]
